Target: Myh15
Organism: Rattus norvegicus (translated from human by orthology)
Identifier: A0A0G2JY53

Regulation collected from pathway and interaction resources:
A0A0G2JSI8 regulates transcription of Myh15 [HTRIdb; PMID 20610535]